# One carbon pool by folate - Promethearchaeum syntrophicum
KEGG pathway psyt00670
Organism: Promethearchaeum syntrophicum (Prokaryotes > Archaea > Promethearchaeota > Promethearchaeum)
Derived from the reference map by orthology, which does not show that the pathway is active here.
Class: Metabolism > Metabolism of cofactors and vitamins

C1-unit interconversion, prokaryotes (module M00140, complete in this genome):
1. Tetrahydrofolate <=> 5,10-Methylenetetrahydrofolate. 5,10-Methylenetetrahydrofolate + Glycine + H2O <=> Tetrahydrofolate + L-Serine (R00945, EC 2.1.2.1). Catalysed by glycine hydroxymethyltransferase: glyA_1 (DSAG12_01588).
2. 5,10-Methylenetetrahydrofolate <=> 5,10-Methenyltetrahydrofolate. 5,10-Methylenetetrahydrofolate + NADP+ <=> 5,10-Methenyltetrahydrofolate + NADPH (R01220, EC 1.5.1.5). Catalysed by methylenetetrahydrofolate dehydrogenase (NADP+) / methenyltetrahydrofolate cyclohydrolase: folD (DSAG12_03248).
3. 5,10-Methenyltetrahydrofolate <=> 10-Formyltetrahydrofolate. 5,10-Methenyltetrahydrofolate + H2O <=> 10-Formyltetrahydrofolate + H+ (R01655, EC 3.5.4.9). Catalysed by methylenetetrahydrofolate dehydrogenase (NADP+) / methenyltetrahydrofolate cyclohydrolase: folD.
4. 10-Formyltetrahydrofolate <=> Tetrahydrofolate. Tetrahydrofolate + Formate + ATP <=> ADP + Orthophosphate + 10-Formyltetrahydrofolate (R00943, EC 6.3.4.3). Catalysed by formate--tetrahydrofolate ligase: fhs (DSAG12_00012).

Further reactions:
* 5-Methyltetrahydrofolate <=> Tetrahydrofolate. 5-Methyltetrahydrofolate + L-Homocysteine <=> Tetrahydrofolate + L-Methionine (R00946, EC 2.1.1.13). Catalysed by 5-methyltetrahydrofolate--homocysteine methyltransferase: mtbC_1 (DSAG12_00466).
* Tetrahydrofolate <=> 5,10-Methylenetetrahydrofolate. [Protein]-S8-aminomethyldihydrolipoyllysine + Tetrahydrofolate <=> Dihydrolipoylprotein + 5,10-Methylenetetrahydrofolate + Ammonia (R04125, EC 2.1.2.10). Catalysed by glycine cleavage system T protein (aminomethyltransferase): gcvT (DSAG12_00474).
* 5,10-Methylenetetrahydrofolate <=> Tetrahydrofolate. 5,10-Methylenetetrahydrofolate + dUMP + NADPH + H+ <=> Tetrahydrofolate + dTMP + NADP+ (R06613, EC 2.1.1.148). Catalysed by thymidylate synthase (FAD): thyX (DSAG12_00712).
* 5,10-Methylenetetrahydrofolate => 5-Methyltetrahydrofolate. 5-Methyltetrahydrofolate + NAD+ <=> 5,10-Methylenetetrahydrofolate + NADH + H+ (R07168, EC 1.5.1.54). Catalysed by methylenetetrahydrofolate reductase (NADH): metF (DSAG12_00468).
* 5,10-Methenyltetrahydrofolate => Folinic acid. Folinic acid <=> 5,10-Methenyltetrahydrofolate + H2O (R02300, EC 2.1.2.10). Catalysed by glycine cleavage system T protein (aminomethyltransferase): gcvT.
* Folinic acid => 5,10-Methenyltetrahydrofolate. ATP + Folinic acid + H+ <=> ADP + Orthophosphate + 5,10-Methenyltetrahydrofolate (R02301, EC 6.3.3.2). Catalysed by 5-formyltetrahydrofolate cyclo-ligase: DSAG12_03658.
* 5,10-Methenyltetrahydrofolate <=> 5-Formiminotetrahydrofolate. 5-Formiminotetrahydrofolate + H+ <=> 5,10-Methenyltetrahydrofolate + Ammonia (R02302, EC 4.3.1.4). Catalysed by glutamate formiminotransferase / formiminotetrahydrofolate cyclodeaminase: ftcD (DSAG12_00815).
* 5-Formiminotetrahydrofolate <=> Tetrahydrofolate. 5-Formiminotetrahydrofolate + L-Glutamate <=> Tetrahydrofolate + N-Formimino-L-glutamate (R02287, EC 2.1.2.5). Catalysed by glutamate formiminotransferase / formiminotetrahydrofolate cyclodeaminase: ftcD.
* Folinic acid => Tetrahydrofolate. Folinic acid + L-Glutamate <=> Tetrahydrofolate + N-Formyl-L-glutamate (R03189, EC 2.1.2.5). Catalysed by glutamate formiminotransferase / formiminotetrahydrofolate cyclodeaminase: ftcD.
* 10-Formyltetrahydrofolate <=> Tetrahydrofolate. 10-Formyltetrahydrofolate + 1-(5'-Phosphoribosyl)-5-amino-4-imidazolecarboxamide <=> Tetrahydrofolate + 1-(5'-Phosphoribosyl)-5-formamido-4-imidazolecarboxamide (R04560, EC 2.1.2.3). Catalysed by phosphoribosylaminoimidazolecarboxamide formyltransferase / IMP cyclohydrolase: purH (DSAG12_03659).

Modules complete in this genome:
* C1-unit interconversion, prokaryotes (M00140)
* Glycine cleavage system (M00621)
